A KEGG organism pathway
Organism: Bradyrhizobium commune (Prokaryotes > Bacteria > Alphaproteobacteria > Bradyrhizobium)
Genes are placed on KEGG's reference pathway by orthology. The organism may not use every step.

Genes
- IC761_23910: Ku protein [K10979]
- IC761_08065: Ku protein [K10979]
- ligD (IC761_08070): DNA ligase D [K01971; EC 6.5.1.1]

This pathway is Non-homologous end-joining - Bradyrhizobium commune.
KEGG pathway bcou03450
Class: Genetic Information Processing > Replication and repair

Nonhomologous end joining (NHEJ) eliminates DNA double-strand breaks (DSBs) by direct ligation. NHEJ involves binding of the KU heterodimer to double-stranded DNA ends, recruitment of DNA-PKcs (MRX complex in yeast), processing of ends, and recruitment of the DNA ligase IV (LIG4)-XRCC4 complex, which brings about ligation. A recent study shows that bacteria accomplish NHEJ using just two proteins (Ku and DNA ligase), whereas eukaryotes require many factors. NHEJ repairs DSBs at all stages of the cell cycle, bringing about the ligation of two DNA DSBs without the need for sequence homology, and so is error-prone.
